# 676751828 targets

Organism: Sisymbrium irio
Source: PlantRegMap
Method: promoter motif matches that lie in conserved elements or pass the FunTFBS conservation filter

Targets with a functional binding site (FunTFBS) (295):
676708162, 676708332, 676708806, 676709572, 676709912, 676709914, 676711270, 676712034, 676712638, 676712662, 676714166, 676714670, 676714742, 676714872, 676714970, 676715084, 676715106, 676715366, 676715414, 676715416, 676715506, 676715538, 676715682, 676716062, 676716236,
676716238, 676716492, 676716514, 676716540, 676716974, 676717508, 676717806, 676717864, 676718124, 676718254, 676718400, 676718402, 676718874, 676719124, 676719166, 676719916, 676720652, 676720672, 676720696, 676720740, 676720756, 676720918, 676721038, 676721188, 676721284,
676721556, 676721722, 676721986, 676722152, 676722580, 676722908, 676723354, 676723400, 676723426, 676723464, 676723544, 676724086, 676724482, 676725544, 676725882, 676725884, 676725962, 676726114, 676726392, 676726678, 676726902, 676726926, 676727150, 676727904, 676727914,
676728212, 676728242, 676728496, 676728622, 676729202, 676730388, 676730766, 676730810, 676731052, 676731054, 676731330, 676731468, 676731540, 676731884, 676732860, 676733700, 676734046, 676734646, 676734782, 676734880, 676735188, 676735370, 676735526, 676735614, 676736604,
676737448, 676737480, 676737674, 676737748, 676737750, 676737772, 676737864, 676737878, 676737938, 676738046, 676738060, 676738150, 676738286, 676738624, 676738656, 676739190, 676739438, 676739844, 676740280, 676740282, 676740444, 676741328, 676742190, 676742516, 676742882,
676743022, 676744138, 676744206, 676744488, 676744930, 676744932, 676745678, 676745766, 676745852, 676745860, 676745936, 676745972, 676746162, 676746218, 676746654, 676747692, 676747700, 676748460, 676748544, 676749126, 676749148, 676749254, 676750096, 676750150, 676750152,
676750636, 676750648, 676750710, 676751076, 676751078, 676751322, 676751350, 676751534, 676751650, 676751902, 676751914, 676752002, 676752074, 676752214, 676752384, 676752486, 676752572, 676752854, 676752876, 676752922, 676752928, 676753344, 676753522, 676753602, 676754546,
676754866, 676754868, 676755098, 676755210, 676755212, 676755358, 676755362, 676755542, 676755604, 676755710, 676755802, 676756454, 676756510, 676756640, 676756678, 676756692, 676757054, 676757128, 676757338, 676758466, 676758468, 676758520, 676758676, 676759166, 676759436,
676759650, 676759714, 676760358, 676760360, 676760656, 676760658, 676761510, 676761902, 676762352, 676762358, 676763042, 676763046, 676763048, 676763720, 676763796, 676764386, 676764578, 676764926, 676764948, 676764994, 676764996, 676765184, 676765434, 676765436, 676765952,
676766622, 676766736, 676766878, 676767582, 676767864, 676768434, 676768874, 676768912, 676771492, 676771816, 676772738, 676773048, 676773086, 676773104, 676774378, 676774564, 676775288, 676776060, 676777146, 676777744, 676778348, 676778598, 676780018, 676780074, 676780180,
676780182, 676780810, 676781304, 676781712, 676781730, 676782354, 676782410, 676782584, 676782616, 676782752, 676783094, 676783140, 676784426, 676784608, 676785206, 676785264, 676785674, 676785926, 676785970, 676785992, 676786138, 676786178, 676786250, 676787326, 676787942,
676788200, 676788580, 676789184, 676789186, 676789246, 676789320, 676789350, 676789354, 676789456, 676789564, 676790188, 676790482, 676790902, 676790908, 676790996, 676791504, 676791680, 676792408, 676794100, 676794420

Targets with a motif in a conserved element (1645):
676707778, 676707854, 676708114, 676708234, 676708288, 676708296, 676708346, 676708444, 676708472, 676708506, 676708530, 676708586, 676708642, 676708858, 676708964, 676708966, 676709032, 676709066, 676709214, 676709236, 676709304, 676709306, 676709312, 676709314, 676709378,
676709420, 676709528, 676709584, 676709688, 676709716, 676709774, 676709776, 676709780, 676709792, 676709864, 676709894, 676709902, 676709918, 676709978, 676709992, 676709998, 676710000, 676710010, 676710014, 676710108, 676710110, 676710112, 676710374, 676710464, 676710638,
676710654, 676710688, 676710690, 676710706, 676710806, 676710864, 676710940, 676711048, 676711170, 676711176, 676711322, 676711582, 676711976, 676711978, 676711982, 676711994, 676712324, 676712386, 676712554, 676712596, 676712598, 676712602, 676712606, 676712618, 676712620,
676712654, 676712718, 676712732, 676712734, 676712744, 676712768, 676712770, 676712894, 676712918, 676713058, 676713076, 676713098, 676713100, 676713172, 676713206, 676713238, 676713268, 676713276, 676713530, 676713536, 676713642, 676713648, 676713742, 676713770, 676713826,
676713892, 676713914, 676714174, 676714208, 676714294, 676714302, 676714326, 676714344, 676714348, 676714370, 676714386, 676714502, 676714644, 676714666, 676714668, 676714680, 676714682, 676714684, 676714688, 676714708, 676714814, 676714842, 676714852, 676714862, 676714962,
676714992, 676714996, 676715010, 676715028, 676715146, 676715186, 676715210, 676715270, 676715404, 676715514, 676715536, 676715544, 676715624, 676715626, 676715702, 676715750, 676715848, 676715912, 676716224, 676716248, 676716270, 676716578, 676716600, 676716628, 676716644,
676716650, 676716656, 676716690, 676716704, 676716724, 676716904, 676716926, 676716946, 676716948, 676716952, 676716998, 676717002, 676717058, 676717144, 676717148, 676717150, 676717156, 676717288, 676717304, 676717350, 676717404, 676717418, 676717442, 676717450, 676717706,
676717708, 676717810, 676717874, 676717880, 676717932, 676717934, 676717968, 676717974, 676717978, 676717998, 676718006, 676718022, 676718026, 676718036, 676718070, 676718094, 676718140, 676718156, 676718162, 676718176, 676718206, 676718224, 676718278, 676718310, 676718316,
676718598, 676718858, 676719090, 676719102, 676719344, 676719376, 676719420, 676719480, 676719494, 676719612, 676719836, 676719940, 676720386, 676720492, 676720512, 676720532, 676720558, 676720562, 676720578, 676720604, 676720640, 676720662, 676720664, 676720722, 676720726,
676720748, 676720812, 676720822, 676720824, 676720878, 676721076, 676721086, 676721110, 676721124, 676721152, 676721186, 676721200, 676721204, 676721228, 676721270, 676721274, 676721278, 676721280, 676721282, 676721324, 676721330, 676721332, 676721344, 676721362, 676721366,
676721368, 676721376, 676721382, 676721416, 676721426, 676721534, 676721594, 676721626, 676721788, 676721854, 676721936, 676721942, 676721954, 676722128, 676722162, 676722186, 676722204, 676722924, 676722926, 676723018, 676723118, 676723154, 676723180, 676723202, 676723232,
676723234, 676723250, 676723300, 676723302, 676723304, 676723338, 676723352, 676723384, 676723456, 676723458, 676723558, 676723574, 676723628, 676723650, 676723656, 676723706, 676723712, 676723738, 676724088, 676724136, 676724150, 676724230, 676724484, 676724490, 676724516,
676724526, 676724546, 676724550, 676724592, 676724622, 676724624, 676724638, 676724640, 676724652, 676724662, 676724682, 676724692, 676724698, 676724704, 676724706, 676724876, 676724982, 676725000, 676725176, 676725190, 676725330, 676725350, 676725352, 676725358, 676725372,
676725382, 676725450, 676725462, 676725500, 676725508, 676725510, 676725514, 676725562, 676725568, 676725618, 676725634, 676725680, 676725786, 676725822, 676725842, 676725892, 676725920, 676725934, 676725944, 676725958, 676726044, 676726054, 676726066, 676726112, 676726124,
676726126, 676726138, 676726196, 676726206, 676726216, 676726314, 676726510, 676726554, 676726614, 676726632, 676726684, 676726740, 676726802, 676726830, 676726842, 676726866, 676726868, 676726892, 676726930, 676726938, 676726940, 676726942, 676726990, 676726998, 676727062,
676727076, 676727080, 676727124, 676727144, 676727166, 676727174, 676727220, 676727232, 676727244, 676727254, 676727258, 676727260, 676727270, 676727294, 676727384, 676727430, 676727530, 676727532, 676727584, 676727586, 676727590, 676727620, 676727626, 676727628, 676727820,
676727822, 676727918, 676727934, 676727964, 676728026, 676728086, 676728170, 676728338, 676728398, 676728400, 676728434, 676728452, 676728458, 676728460, 676728468, 676728476, 676728538, 676728570, 676728590, 676728738, 676728772, 676728774, 676728822, 676728960, 676729044,
676729060, 676729098, 676729178, 676729204, 676729366, 676729418, 676729440, 676729446, 676729482, 676729542, 676729562, 676729564, 676729610, 676729652, 676729680, 676729702, 676729712, 676729716, 676729718, 676729746, 676729826, 676729842, 676729986, 676729994, 676730056,
676730064, 676730138, 676730200, 676730420, 676730444, 676730446, 676730448, 676730470, 676730474, 676730516, 676730584, 676730658, 676730748, 676730924, 676730932, 676730978, 676730986, 676731028, 676731040, 676731044, 676731048, 676731068, 676731076, 676731092, 676731120,
676731130, 676731132, 676731134, 676731146, 676731154, 676731156, 676731180, 676731222, 676731234, 676731252, 676731254, 676731256, 676731298, 676731316, 676731376, 676731414, 676731424, 676731426, 676731428, 676731450, 676731464, 676731724, 676731746, 676731800, 676731818,
676731840, 676732020, 676732030, 676732064, 676732102, 676732104, 676732312, 676732340, 676732350, 676732352, 676732364, 676732404, 676732418, 676732420, 676732456, 676732460, 676732482, 676732486, 676732494, 676732520, 676732542, 676732544, 676732578, 676732584, 676732586,
676732592, 676732606, 676732624, 676732672, 676732728, 676732734, 676732738, 676732782, 676732798, 676732816, 676732834, 676732978, 676732982, 676732984, 676732990, 676733116, 676733348, 676733446, 676733448, 676733496, 676733514, 676733516, 676733586, 676733604, 676733656,
676733710, 676733732, 676733734, 676733950, 676734076, 676734078, 676734362, 676734508, 676734518, 676734520, 676734536, 676734582, 676734586, 676734680, 676734720, 676734724, 676734732, 676734808, 676734848, 676734888, 676734904, 676734908, 676734944, 676734970, 676735032,
676735046, 676735048, 676735086, 676735124, 676735192, 676735196, 676735340, 676735422, 676735424, 676735430, 676735482, 676735484, 676735488, 676735562, 676735564, 676735628, 676735690, 676735710, 676735712, 676735742, 676735772, 676735774, 676735788, 676735804, 676735806,
676735832, 676735874, 676735908, 676735930, 676736104, 676736126, 676736230, 676736364, 676736370, 676736570, 676736606, 676736652, 676736892, 676736916, 676737058, 676737118, 676737138, 676737142, 676737144, 676737228, 676737330, 676737346, 676737374, 676737394, 676737404,
676737478, 676737492, 676737544, 676737600, 676737766, 676737792, 676737794, 676737976, 676737996, 676738002, 676738014, 676738040, 676738044, 676738050, 676738172, 676738184, 676738186, 676738188, 676738190, 676738682, 676738754, 676738904, 676739150, 676739152, 676739170,
676739172, 676739174, 676739302, 676739342, 676739346, 676739348, 676739354, 676739356, 676739364, 676739372, 676739374, 676739380, 676739404, 676739410, 676739440, 676739464, 676739470, 676739546, 676739556, 676739572, 676739610, 676739660, 676739676, 676739700, 676739714,
676739722, 676739744, 676739746, 676739766, 676740010, 676740016, 676740062, 676740186, 676740248, 676740260, 676740284, 676740348, 676740354, 676740460, 676740464, 676740478, 676740512, 676740522, 676740540, 676740554, 676740558, 676740568, 676740576, 676740638, 676740676,
676741006, 676741076, 676741078, 676741256, 676741274, 676741352, 676741428, 676741442, 676741446, 676741458, 676741642, 676741644, 676741652, 676741656, 676741686, 676741698, 676741722, 676741736, 676742082, 676742104, 676742120, 676742126, 676742164, 676742182, 676742216,
676742238, 676742310, 676742386, 676742390, 676742772, 676742848, 676742850, 676742914, 676742922, 676742936, 676742952, 676742960, 676742976, 676742988, 676743036, 676743046, 676743098, 676743104, 676743106, 676743124, 676743138, 676743140, 676743184, 676743236, 676743274,
676743302, 676743314, 676743316, 676743318, 676743328, 676743384, 676743400, 676743462, 676743496, 676743510, 676743512, 676743566, 676743586, 676743668, 676743800, 676743808, 676743836, 676743894, 676743900, 676743952, 676743954, 676744018, 676744024, 676744044, 676744052,
676744092, 676744098, 676744102, 676744148, 676744204, 676744216, 676744218, 676744258, 676744324, 676744376, 676744396, 676744402, 676744408, 676744602, 676744632, 676744694, 676744834, 676744846, 676744940, 676745028, 676745190, 676745418, 676745438, 676745652, 676745674,
676745698, 676745720, 676745750, 676745754, 676745758, 676745768, 676745790, 676745838, 676745850, 676745914, 676745918, 676745956, 676745974, 676746000, 676746082, 676746102, 676746118, 676746510, 676746546, 676746556, 676746594, 676746674, 676746716, 676746766, 676746770,
676746824, 676747014, 676747018, 676747054, 676747068, 676747070, 676747088, 676747104, 676747166, 676747176, 676747204, 676747230, 676747232, 676747432, 676747460, 676747486, 676747492, 676747514, 676747528, 676747540, 676747576, 676747578, 676747648, 676747652, 676747668,
676747694, 676747708, 676747730, 676747742, 676747744, 676748036, 676748048, 676748096, 676748100, 676748118, 676748132, 676748194, 676748230, 676748232, 676748238, 676748252, 676748278, 676748292, 676748348, 676748378, 676748380, 676748402, 676748404, 676748456, 676748480,
676748534, 676748556, 676748566, 676748576, 676748818, 676748820, 676748822, 676748900, 676748974, 676749040, 676749090, 676749108, 676749116, 676749174, 676749176, 676749240, 676749242, 676749252, 676749264, 676749278, 676749280, 676749318, 676749328, 676749340, 676749406,
676749410, 676749474, 676749490, 676749524, 676749534, 676749576, 676749598, 676749816, 676749856, 676749938, 676750044, 676750326, 676750608, 676750618, 676750642, 676750644, 676750664, 676750678, 676750704, 676750722, 676750730, 676751100, 676751102, 676751116, 676751304,
676751344, 676751386, 676751406, 676751472, 676751494, 676751514, 676751524, 676751526, 676751530, 676751548, 676751560, 676751574, 676751576, 676751634, 676751654, 676751656, 676751882, 676751888, 676751904, 676751940, 676751974, 676751984, 676751986, 676751994, 676752004,
676752020, 676752064, 676752154, 676752156, 676752170, 676752174, 676752208, 676752312, 676752314, 676752316, 676752318, 676752320, 676752330, 676752346, 676752348, 676752360, 676752380, 676752428, 676752446, 676752466, 676752472, 676752510, 676752570, 676752626, 676752646,
676752648, 676752650, 676752666, 676752670, 676752714, 676752736, 676752738, 676752816, 676752878, 676752892, 676752894, 676752906, 676752918, 676752936, 676753012, 676753032, 676753082, 676753192, 676753240, 676753294, 676753332, 676753354, 676753358, 676753368, 676753404,
676753444, 676753480, 676753504, 676753518, 676753532, 676753534, 676753560, 676753572, 676753574, 676753630, 676753668, 676753710, 676753712, 676753718, 676753790, 676753826, 676754068, 676754248, 676754250, 676754252, 676754280, 676754350, 676754354, 676754360, 676754362,
676754438, 676754440, 676754444, 676754474, 676754536, 676754538, 676754540, 676754566, 676754570, 676754604, 676754746, 676754760, 676754926, 676754952, 676754992, 676755166, 676755264, 676755266, 676755290, 676755296, 676755328, 676755334, 676755360, 676755380, 676755406,
676755450, 676755608, 676755668, 676755672, 676755698, 676755716, 676755782, 676755866, 676755902, 676755916, 676755950, 676755982, 676756060, 676756078, 676756122, 676756218, 676756238, 676756264, 676756300, 676756388, 676756390, 676756440, 676756488, 676756524, 676756694,
676756746, 676756862, 676756866, 676756868, 676756882, 676756898, 676756908, 676757098, 676757104, 676757126, 676757280, 676757334, 676757354, 676757388, 676757412, 676757416, 676757634, 676757672, 676757674, 676757678, 676757732, 676757870, 676757888, 676757950, 676757962,
676757972, 676758002, 676758016, 676758040, 676758092, 676758190, 676758234, 676758252, 676758330, 676758332, 676758368, 676758380, 676758390, 676758394, 676758496, 676758506, 676758556, 676758652, 676758660, 676758680, 676758684, 676758868, 676758888, 676758924, 676759068,
676759164, 676759176, 676759182, 676759208, 676759222, 676759308, 676759324, 676759330, 676759380, 676759404, 676759424, 676759472, 676759512, 676759516, 676759532, 676759536, 676759596, 676759724, 676759746, 676759750, 676759810, 676759842, 676759858, 676759958, 676759962,
676760028, 676760030, 676760186, 676760292, 676760294, 676760364, 676760366, 676760586, 676760594, 676760632, 676760650, 676760652, 676760678, 676760742, 676760744, 676760790, 676760820, 676760828, 676760838, 676760870, 676760872, 676760886, 676761000, 676761270, 676761278,
676761302, 676761304, 676761330, 676761430, 676761460, 676761486, 676761500, 676761532, 676761822, 676761874, 676761876, 676761880, 676761884, 676761894, 676761912, 676761954, 676761956, 676762076, 676762098, 676762312, 676762318, 676762330, 676762334, 676762460, 676762530,
676762534, 676762592, 676762614, 676762624, 676762652, 676762654, 676762834, 676763020, 676763050, 676763074, 676763080, 676763082, 676763206, 676763222, 676763430, 676763448, 676763560, 676763676, 676764118, 676764136, 676764192, 676764194, 676764260, 676764428, 676764468,
676764876, 676764896, 676764906, 676764914, 676764922, 676764934, 676764952, 676764960, 676764966, 676764984, 676764990, 676765008, 676765010, 676765020, 676765046, 676765078, 676765088, 676765090, 676765098, 676765100, 676765110, 676765122, 676765130, 676765164, 676765166,
676765190, 676765358, 676765360, 676765362, 676765472, 676765482, 676765606, 676765700, 676765710, 676765732, 676765756, 676765764, 676765822, 676765908, 676766014, 676766016, 676766052, 676766108, 676766190, 676766200, 676766234, 676766402, 676766420, 676766464, 676766542,
676766620, 676766890, 676766894, 676766912, 676767176, 676767216, 676767250, 676767252, 676767264, 676767270, 676767284, 676767658, 676767832, 676767856, 676767868, 676767880, 676767980, 676768016, 676768092, 676768380, 676768688, 676768938, 676768946, 676768984, 676769234,
676769328, 676769344, 676769366, 676769434, 676769446, 676769466, 676769516, 676770036, 676770072, 676770548, 676770566, 676771076, 676771126, 676771500, 676771516, 676771692, 676771736, 676771752, 676771784, 676771894, 676771906, 676771996, 676772150, 676772198, 676772200,
676772208, 676772216, 676772240, 676772274, 676772326, 676772360, 676772362, 676772364, 676772606, 676772822, 676773038, 676773040, 676773062, 676773068, 676773102, 676773168, 676773194, 676773216, 676773224, 676773246, 676773278, 676773288, 676773508, 676773652, 676773756,
676773772, 676773876, 676773916, 676773936, 676773940, 676774438, 676774580, 676774920, 676775056, 676775110, 676775290, 676775294, 676775616, 676775908, 676775912, 676775924, 676775988, 676776086, 676776120, 676776138, 676776162, 676776242, 676776584, 676776608, 676776614,
676776672, 676776674, 676776702, 676776922, 676776998, 676777012, 676777140, 676777658, 676777694, 676777764, 676778016, 676778058, 676778076, 676778134, 676778174, 676778790, 676778854, 676779068, 676779222, 676779280, 676779288, 676779302, 676779304, 676779332, 676779334,
676779344, 676779348, 676779358, 676779396, 676779398, 676779400, 676779498, 676779588, 676779598, 676779746, 676779904, 676779906, 676780060, 676780090, 676780112, 676780140, 676780168, 676780222, 676780242, 676780374, 676780498, 676780508, 676780600, 676780646, 676780668,
676780670, 676780674, 676780688, 676780692, 676780694, 676780728, 676780770, 676780778, 676780794, 676780820, 676780844, 676780894, 676780912, 676780928, 676781040, 676781364, 676781390, 676781430, 676781468, 676781474, 676781484, 676781494, 676781668, 676781670, 676781676,
676781684, 676781768, 676781776, 676781912, 676781950, 676782040, 676782048, 676782098, 676782148, 676782174, 676782298, 676782328, 676782340, 676782374, 676782400, 676782420, 676782426, 676782428, 676782432, 676782464, 676782484, 676782486, 676782544, 676782640, 676783148,
676783160, 676783272, 676783280, 676783598, 676783696, 676783742, 676783768, 676783934, 676784034, 676784060, 676784100, 676784132, 676784150, 676784338, 676784412, 676784472, 676784496, 676784512, 676784588, 676784638, 676784646, 676784648, 676784706, 676784716, 676784720,
676785148, 676785214, 676785232, 676785526, 676785542, 676785572, 676785590, 676785596, 676785642, 676785652, 676785670, 676785686, 676785730, 676785786, 676786070, 676786072, 676786088, 676786122, 676786172, 676786190, 676786192, 676786342, 676786406, 676786614, 676786618,
676786624, 676786626, 676786690, 676786738, 676786740, 676786754, 676786824, 676787102, 676787526, 676787550, 676787554, 676787712, 676787856, 676787916, 676787920, 676787934, 676787968, 676788054, 676788094, 676788122, 676788158, 676788162, 676788164, 676788172, 676788178,
676788194, 676788198, 676788258, 676788388, 676788532, 676788572, 676788616, 676788922, 676788948, 676788950, 676788952, 676788968, 676789022, 676789060, 676789064, 676789072, 676789110, 676789178, 676789188, 676789190, 676789206, 676789210, 676789232, 676789234, 676789340,
676789408, 676789486, 676789512, 676789576, 676789632, 676789646, 676789714, 676789726, 676789748, 676789756, 676789764, 676789766, 676789818, 676789864, 676789912, 676789922, 676789974, 676789988, 676789992, 676790024, 676790030, 676790034, 676790038, 676790160, 676790276,
676790440, 676790486, 676790798, 676791052, 676791062, 676791226, 676791428, 676791444, 676791706, 676791986, 676792050, 676792246, 676792392, 676792406, 676792418, 676792420, 676792446, 676792490, 676792538, 676792586, 676792606, 676792608, 676792618, 676792636, 676792740,
676792912, 676792916, 676792928, 676792930, 676793018, 676793432, 676793444, 676793978, 676794038, 676794040, 676794116, 676794122, 676794188, 676794452, 676794532, 676794538, 676794604, 676794618, 676794646, 676794670
